Organism: Xenopus tropicalis

Inferred computationally, by protein orthology, from the curated human pathway; names of forms and residue numbers follow that pathway's proteins.

Steps (the source gives no order):

1. PTGIR binds PTGIR agonists
PTGIR [plasma membrane] + PTGIR agonists [extracellular region] => PTGIR:PTGIR agonists [plasma membrane]
Where:
  PTGIR agonists = any of LRX-15, iloprost, MRE-269 (5852)
  LRX-15 = treprostinil [Guide to Pharmacology:5820]
  iloprost = iloprost [Guide to Pharmacology:1895]
  PTGIR:PTGIR agonists = complex of PTGIR, PTGIR agonists
References, PMID: 22480736, 17545310, 33679065, 10634944, 32362477, 33801460

2. IP receptor can bind prostacyclin
PTGIR [plasma membrane] + PGI2 [extracellular region] => PTGIR:PGI2 [plasma membrane]
Where:
  PGI2 = prostaglandin I2(1-)
  PTGIR:PGI2 = complex of PTGIR, PGI2
References, PMID: 7512962, 7532011, 7514139, 2474350, 12446735

Participating genes (2): 5852, ptgir

These steps make up the pathway: Prostacyclin signalling through prostacyclin receptor
Reactome R-XTR-392851

Parent pathway: Platelet homeostasis

References, PMID: 17164137, 11413156